Purine and Pyrimidine Biosynthesis in Streptomyces indicus CGMCC 4 5727
Subsystem of EMBL GEMs Streptomyces indicus CGMCC 4 5727, a genome-scale metabolic model of Streptomyces indicus CGMCC 4 5727. It holds 20 reactions and 28 genes.
The model file names no subsystems; reactions are grouped by the subsystem or pathway that their identifiers have in BiGG, VMH, KEGG or MetaCyc, so a group may be only a fragment of its pathway.

reaction | equation | compartment | EC | gene rule | PMID
Adenylosuccinate synthase | L-Aspartate + GTP + IMP → N6-(1,2-Dicarboxyethyl)-AMP + GDP + 2 H+ + Phosphate | cytosol | 6.3.4.4 | WP_093612388.1 | -
Adenylsuccinate lyase | N6-(1,2-Dicarboxyethyl)-AMP ⇌ AMP + Fumarate | cytosol | 4.3.2.2 | WP_093610538.1 | -
Adenylosuccinate lyase | (S)-2-[5-Amino-1-(5-phospho-D-ribosyl)imidazole-4-carboxamido]succinate ⇌ 5-Amino-1-(5-Phospho-D-ribosyl)imidazole-4-carboxamide + Fumarate | cytosol | 4.3.2.2 | WP_093610538.1 | -
Phosphoribosylaminoimidazolecarboxamide formyltransferase | 10-Formyltetrahydrofolate + 5-Amino-1-(5-Phospho-D-ribosyl)imidazole-4-carboxamide ⇌ 5-Formamido-1-(5-phospho-D-ribosyl)imidazole-4-carboxamide + 5,6,7,8-Tetrahydrofolate | cytosol | 2.1.2.3 | WP_093613927.1 | -
IMP cyclohydrolase | H2O + IMP ⇌ 5-Formamido-1-(5-phospho-D-ribosyl)imidazole-4-carboxamide | cytosol | 3.5.4.10 | WP_093613927.1 | -
Phosphoribosylglycinamide formyltransferase | 10-Formyltetrahydrofolate + N1-(5-Phospho-D-ribosyl)glycinamide ⇌ N2-Formyl-N1-(5-phospho-D-ribosyl)glycinamide + H+ + 5,6,7,8-Tetrahydrofolate | cytosol | 2.1.2.2 | WP_093613929.1 | -
Phosphoribosylformylglycinamidine synthase | ATP + N2-Formyl-N1-(5-phospho-D-ribosyl)glycinamide + L-Glutamine + H2O → ADP + 2-(Formamido)-N1-(5-phospho-D-ribosyl)acetamidine + L-Glutamate + H+ + Phosphate | cytosol | 6.3.5.3 | WP_093617253.1 and WP_093617255.1 | -
Phosphoribosylaminoimidazole synthase | ATP + 2-(Formamido)-N1-(5-phospho-D-ribosyl)acetamidine → ADP + 5-amino-1-(5-phospho-D-ribosyl)imidazole + 2 H+ + Phosphate | cytosol | 6.3.3.1 | WP_093617267.1 | -
Aspartate carbamoyltransferase | L-Aspartate + Carbamoyl phosphate → N-Carbamoyl-L-aspartate + H+ + Phosphate | cytosol | 2.1.3.2 | WP_093608482.1 | -
Dihydroorotase | (S)-Dihydroorotate + H2O ⇌ N-Carbamoyl-L-aspartate + H+ | cytosol | 3.5.2.3 | WP_093608481.1 or WP_093611722.1 | -
CTP synthase (glutamine) | ATP + L-Glutamine + H2O + UTP → ADP + CTP + L-Glutamate + 2 H+ + Phosphate | cytosol | 6.3.4.2 | WP_093608968.1 or WP_093615403.1 | -
Dihydoorotic acid dehydrogenase (quinone8) | (S)-Dihydroorotate + Ubiquinone-8 → Orotate + Ubiquinol-8 | cytosol | - | WP_093608478.1 | -
Orotate phosphoribosyltransferase | Orotidine 5'-phosphate + Diphosphate ⇌ Orotate + 5-Phospho-alpha-D-ribose 1-diphosphate | cytosol | 2.4.2.10 | WP_093612420.1 | -
Glutamine phosphoribosyldiphosphate amidotransferase | L-Glutamine + H2O + 5-Phospho-alpha-D-ribose 1-diphosphate → L-Glutamate + Diphosphate + 5-Phospho-beta-D-ribosylamine | cytosol | 2.4.2.14 | WP_093609697.1 or WP_093617330.1 | -
Phosphoribosylglycinamide synthase | ATP + Glycine + 5-Phospho-beta-D-ribosylamine ⇌ ADP + N1-(5-Phospho-D-ribosyl)glycinamide + H+ + Phosphate | cytosol | 6.3.4.13 | WP_093617237.1 | -
Dihydroorotic acid (menaquinone-8) | (S)-Dihydroorotate + Menaquinone 8 → Menaquinol 8 + Orotate | cytosol | - | WP_093608478.1 | -
IMP dehydrogenase | H2O + IMP + NAD+ → H+ + NADH + Xanthosine 5'-phosphate | cytosol | 1.1.1.205 | WP_093607271.1 or WP_093608430.1 or WP_093610408.1 or WP_093610416.1 or WP_093613831.1 or (WP_093609014.1 and WP_093613829.1 and WP_093613831.1) | -
GMP synthase | ATP + L-Glutamine + H2O + Xanthosine 5'-phosphate → AMP + L-Glutamate + GMP + 2 H+ + Diphosphate | cytosol | 6.3.5.2 | WP_093613853.1 | -
Orotidine-5'-phosphate decarboxylase | H+ + Orotidine 5'-phosphate → CO2 + UMP | cytosol | 4.1.1.23 | WP_093608477.1 or WP_093612741.1 | -
Phosphoribosylaminoimidazolesuccinocarboxamide synthase | 5-amino-1-(5-phospho-D-ribosyl)imidazole-4-carboxylate + L-Aspartate + ATP → (S)-2-[5-Amino-1-(5-phospho-D-ribosyl)imidazole-4-carboxamido]succinate + ADP + H+ + Phosphate | cytosol | 6.3.2.6 | WP_093617243.1 | -

Genes: WP_093610538.1, WP_093612388.1, WP_093613927.1, WP_093608482.1, WP_093608968.1, WP_093615403.1, WP_093608478.1, WP_093608481.1, WP_093611722.1, WP_093613929.1, WP_093609697.1, WP_093617330.1, WP_093613853.1, WP_093607271.1, WP_093608430.1, WP_093610408.1, WP_093610416.1, WP_093613831.1, WP_093609014.1, WP_093613829.1, WP_093608477.1, WP_093612741.1, WP_093612420.1, WP_093617237.1, WP_093617267.1, WP_093617243.1, WP_093617253.1, WP_093617255.1